MapMan bin: Multi-process regulation > ROP-GTPase regulatory system > guanine nucleotide dissociation inhibitor (RopGDI)
Species: Solanum lycopersicum
Database: MapMan bin assignment (MapMan store resource 539)
Identifier: 27.5.4
Parent bin: Multi-process regulation > ROP-GTPase regulatory system

Genes assigned to this bin (5):
- LOC101261404 (rho GDP-dissociation inhibitor 1)
- LOC101256241 (rho GDP-dissociation inhibitor 1)
- LOC101249460 (rho GDP-dissociation inhibitor 1)
- LOC101249491 (rho GDP-dissociation inhibitor 1)
- LOC101256270 (rho GDP-dissociation inhibitor 1-like)
